lipoate biosynthesis and incorporation I

Organism: Physcomitrella patens
Source: MossCyc enzyme list, placed on PMN pathways by enzyme name (computationally predicted pathway/genome database)

Reactions in order:
1. an octanoyl-[acp] + a [lipoyl-carrier protein]-L-lysine => a [lipoyl-carrier protein] N6-octanoyl-L-lysine + a soluble [acyl-carrier protein] + H+ (EC 2.3.1.181; RXN0-947)
   enzyme: octanoyl transferase, encoded by Pp3c27_7140, Pp3c12_18570
2. 2 S-adenosyl-L-methionine + a [lipoyl-carrier protein] N6-octanoyl-L-lysine + an [Fe-S] cluster scaffold protein carrying a [4Fe-4S]+2 cluster + 6 H+ + 2 reduced ferredoxin [iron-sulfur] cluster => a [lipoyl-carrier protein]-N6-[(R)-dihydrolipoyl]-L-lysine + 2 5'-deoxyadenosine + 2 L-methionine + an [Fe-S] cluster scaffold protein + 2 S2- + 4 Fe2+ + 2 oxidized ferredoxin [iron-sulfur] cluster (EC 2.8.1.8; RXN0-949)
   enzyme: lipoyl synthase, encoded by Pp3c22_7200, Pp3c4_9900, Pp3c12_13440

Genes (5): Pp3c27_7140, Pp3c12_18570, Pp3c22_7200, Pp3c4_9900, Pp3c12_13440

Identifier: PWY0-501
Pathway class: Lipoate Biosynthesis and Salvage
Linked pathways: an octanoyl-[acp] -> palmitate biosynthesis II (bacteria and plants); an octanoyl-[acp] -> palmitate biosynthesis II (bacteria and plants)
Evidence in the reference record: experimental

Summary (from the reference record of this pathway):
In Arabidopsis, elements of the pathway for lipoate biosynthesis appear to be present in both chloroplasts and mitochondria [PMID 12062419]. Lipoate synthase is found in both of these organelles [PMID 9808738, 12062419]. There is also evidence that octanoyl-ACP is produced in spinach [PMID 1988450] and pea [PMID 10671542].
